Organism: Obba rivulosa. Proteins placed by automatic annotation (unreviewed entries).

Member: trimethyllysine dioxygenase (EC 1.14.11.8). Genes: OBBRIDRAFT_777068 (A0A8E2DKR4)
  N(6),N(6),N(6)-trimethyl-L-lysine + 2-oxoglutarate + O2 = (3S)-3-hydroxy-N(6),N(6),N(6)-trimethyl-L-lysine + succinate + CO2 [RHEA:14181]

Pathway: carnitine biosynthesis (amine and polyamine biosynthesis) in Obba rivulosa.
